Phytohormone action > strigolactone > perception and signal transduction
Panicum hallii, MapMan bin assignment (PLAZA 5.0)

Identifier: 11.9.2
Parent bin: Phytohormone action > strigolactone
Child terms with annotated genes: Phytohormone action > strigolactone > perception and signal transduction > receptor protein (D14) (1); Phytohormone action > strigolactone > perception and signal transduction > signal transducer (MAX2) (1); Phytohormone action > strigolactone > perception and signal transduction > signal modulator (SMXL) (8); Phytohormone action > strigolactone > perception and signal transduction > signal transducer (KUF1) (1)

Phytohormone action > strigolactone > perception and signal transduction > receptor protein (D14) (1):
Pahal.9G563200

Phytohormone action > strigolactone > perception and signal transduction > signal transducer (MAX2) (1):
- Pahal.4G322050

Phytohormone action > strigolactone > perception and signal transduction > signal modulator (SMXL) (8):
- Pahal.6G091400
- Pahal.3G032700
- Pahal.1G426800
- Pahal.5G198900
- Pahal.7G089900
- Pahal.1G258200
- Pahal.7G142900
- Pahal.8G035500

Phytohormone action > strigolactone > perception and signal transduction > signal transducer (KUF1) (1):
Pahal.4G018000
